# Vitamin B6 metabolism - Maribacter hydrothermalis
KEGG pathway mart00750
Organism: Maribacter hydrothermalis (Prokaryotes > Bacteria > Bacteroidota > Maribacter)
Genes are placed on KEGG's reference pathway by orthology. The organism may not use every step.
Class: Metabolism > Metabolism of cofactors and vitamins

Reactions
2-Oxo-3-hydroxy-4-phosphobutanoate <=> O-Phospho-4-hydroxy-L-threonine. O-Phospho-4-hydroxy-L-threonine + 2-Oxoglutarate <=> 2-Oxo-3-hydroxy-4-phosphobutanoate + L-Glutamate (R05085, EC 2.6.1.52). Catalysed by phosphoserine aminotransferase: BTR34_16755.
3-Amino-2-oxopropyl phosphate => Pyridoxine phosphate. 3-Amino-2-oxopropyl phosphate + 1-Deoxy-D-xylulose 5-phosphate <=> Pyridoxine phosphate + Orthophosphate + 2 H2O (R05838, EC 2.6.99.2). Catalysed by pyridoxine 5-phosphate synthase: BTR34_11370.
Pyridoxine phosphate => Pyridoxal phosphate. Pyridoxine phosphate + Oxygen <=> Hydrogen peroxide + Pyridoxal phosphate (R00278, EC 1.4.3.5). Catalysed by pyridoxamine 5'-phosphate oxidase: BTR34_02630, BTR34_02985.
O-Phospho-4-hydroxy-L-threonine => 4-Hydroxy-L-threonine. O-Phospho-4-hydroxy-L-threonine + H2O <=> 4-Hydroxy-L-threonine + Orthophosphate (R05086, EC 4.2.3.1). Catalysed by threonine synthase: BTR34_02480, BTR34_12420.
Pyridoxine <=> Pyridoxal. Pyridoxine + Oxygen <=> Pyridoxal + Hydrogen peroxide (R01711, EC 1.4.3.5). Catalysed by pyridoxamine 5'-phosphate oxidase: BTR34_02630, BTR34_02985.
Pyridoxamine phosphate => Pyridoxal phosphate. Pyridoxamine phosphate + H2O + Oxygen <=> Pyridoxal phosphate + Ammonia + Hydrogen peroxide (R00277, EC 1.4.3.5). Catalysed by pyridoxamine 5'-phosphate oxidase: BTR34_02630, BTR34_02985.
Pyridoxamine <=> Pyridoxal. Pyridoxamine + H2O + Oxygen <=> Pyridoxal + Ammonia + Hydrogen peroxide (R01710, EC 1.4.3.5). Catalysed by pyridoxamine 5'-phosphate oxidase: BTR34_02630, BTR34_02985.
